A KEGG organism pathway
Organism: Puccinia triticina (wheat leaf rust) (Eukaryotes > Fungi > Basidiomycetes > Pucciniomycetes)
Derived from the reference map by orthology, which does not show that the pathway is active here.

[Reactions]
* 3-Ketoglutaryl-[acp] methyl ester => 3-Hydroxyglutaryl-[acp] methyl ester. 3-Ketoglutaryl-[acp] methyl ester + NADPH + H+ <=> 3-Hydroxyglutaryl-[acp] methyl ester + NADP+ (R10116, EC 1.1.1.100). Catalysed by 3-oxoacyl-[acyl-carrier protein] reductase: PtA15_10A115.
* 3-Ketopimeloyl-[acp] methyl ester => 3-Hydroxypimeloyl-[acp] methyl ester. 3-Ketopimeloyl-[acp] methyl ester + NADPH + H+ <=> 3-Hydroxypimeloyl-[acp] methyl ester + NADP+ (R10120, EC 1.1.1.100). Catalysed by 3-oxoacyl-[acyl-carrier protein] reductase: PtA15_10A115.
* 8-Amino-7-oxononanoate => 7,8-Diaminononanoate. S-Adenosyl-L-methionine + 8-Amino-7-oxononanoate <=> S-Adenosyl-4-methylthio-2-oxobutanoate + 7,8-Diaminononanoate (R03231, EC 2.6.1.62). Catalysed by bifunctional dethiobiotin synthetase / spermidine---8-amino-7-oxononanoate transaminase: PtA15_9A440.
* 7,8-Diaminononanoate => Dethiobiotin. ATP + 7,8-Diaminononanoate + CO2 <=> ADP + Orthophosphate + Dethiobiotin (R03182, EC 6.3.3.3). Catalysed by bifunctional dethiobiotin synthetase / spermidine---8-amino-7-oxononanoate transaminase: PtA15_9A440.
* Dethiobiotin => Biotin. Dethiobiotin + Sulfur donor + 2 S-Adenosyl-L-methionine + 2 e- + 2 H+ <=> Biotin + 2 L-Methionine + 2 5'-Deoxyadenosine (R01078, EC 2.8.1.6). Catalysed by biotin synthase: PtA15_10A521.
* 8-Amino-7-(carboxyamino)nonanoate => Dethiobiotin. 8-Amino-7-(carboxyamino)nonanoate + ATP <=> Dethiobiotin + ADP + Orthophosphate (R12934, EC 6.3.3.3). Catalysed by bifunctional dethiobiotin synthetase / spermidine---8-amino-7-oxononanoate transaminase: PtA15_9A440.
* 8-Amino-7-oxononanoate => 7,8-Diaminononanoate. Spermidine + 8-Amino-7-oxononanoate <=> N-(3-Aminopropyl)-4-aminobutanal + 7,8-Diaminononanoate (R13517, EC 2.6.1.127). Catalysed by bifunctional dethiobiotin synthetase / spermidine---8-amino-7-oxononanoate transaminase: PtA15_9A440.
* Biotin => Biotinyl-5'-AMP. ATP + Biotin <=> Diphosphate + Biotinyl-5'-AMP (R01074, EC 6.3.4.10, 6.3.4.11, 6.3.4.15, 6.3.4.9). Catalysed by biotin---protein ligase: PtA15_9A431.
* Biotinyl-5'-AMP => Holo-[carboxylase]. Biotinyl-5'-AMP + Apo-[carboxylase] <=> AMP + Holo-[carboxylase] (R05145, EC 6.3.4.10, 6.3.4.11, 6.3.4.15, 6.3.4.9). Catalysed by biotin---protein ligase: PtA15_9A431.

Name of this pathway: Biotin metabolism - Puccinia triticina (wheat leaf rust)
KEGG pathway ptrc00780
Class: Metabolism > Metabolism of cofactors and vitamins
